Pathway: Glycerophospholipid metabolism - Rhodoferax sediminis CHu59-6-5
KEGG pathway rhf00564
Organism: Rhodoferax sediminis CHu59-6-5 (Prokaryotes > Bacteria > Betaproteobacteria > Rhodoferax)
Derived from the reference map by orthology, which does not show that the pathway is active here.
Class: Metabolism > Lipid metabolism

## Phosphatidylethanolamine (PE) biosynthesis, PA => PS => PE (module M00093, complete in this genome)
(1) Phosphatidate => CDP-diacylglycerol. CTP + Phosphatidate <=> Diphosphate + CDP-diacylglycerol (R01799, EC 2.7.7.41). Catalysed by phosphatidate cytidylyltransferase: EUB48_09260.
(2) CDP-diacylglycerol => Phosphatidylserine. CDP-diacylglycerol + L-Serine <=> CMP + Phosphatidylserine (R01800, EC 2.7.8.8). Catalysed by CDP-diacylglycerol---serine O-phosphatidyltransferase: pssA (EUB48_09745).
(3) Phosphatidylserine => Phosphatidylethanolamine. Phosphatidylserine <=> Phosphatidylethanolamine + CO2 (R02055, EC 4.1.1.65). Catalysed by phosphatidylserine decarboxylase: psd (EUB48_19620).

## Further reactions
- 1,2-Diacyl-sn-glycerol => Phosphatidate. ATP + 1,2-Diacyl-sn-glycerol <=> ADP + Phosphatidate (R02240, EC 2.7.1.107). Catalysed by diacylglycerol kinase (ATP): EUB48_09705.
- sn-Glycero-3-phosphocholine => sn-Glycerol 3-phosphate + Choline. sn-Glycero-3-phosphocholine + H2O <=> Choline + sn-Glycerol 3-phosphate (R01030, EC 3.1.4.46). Catalysed by glycerophosphoryl diester phosphodiesterase: ugpQ (EUB48_04650).
- sn-Glycerol 3-phosphate <=> Glycerone phosphate. sn-Glycerol 3-phosphate + NAD+ <=> Glycerone phosphate + NADH + H+ (R00842, EC 1.1.1.94). Catalysed by glycerol-3-phosphate dehydrogenase (NAD(P)+): EUB48_04840.
- 1-Acyl-sn-glycerol 3-phosphate => Phosphatidate. Phosphatidate + CoA <=> 1-Acyl-sn-glycerol 3-phosphate + Acyl-CoA (R02241, EC 2.3.1.51). Catalysed by 1-acyl-sn-glycerol-3-phosphate acyltransferase: EUB48_01970, EUB48_18000.
- sn-Glycerol 3-phosphate <=> Glycerone phosphate. sn-Glycerol 3-phosphate + NADP+ <=> Glycerone phosphate + NADPH + H+ (R00844, EC 1.1.1.94). Catalysed by glycerol-3-phosphate dehydrogenase (NAD(P)+): EUB48_04840.
- sn-Glycerol 3-phosphate <=> Glycerone phosphate. sn-Glycerol 3-phosphate + FAD <=> Glycerone phosphate + FADH2 (R00848, EC 1.1.5.3). Catalysed by glycerol-3-phosphate dehydrogenase: EUB48_19460; glycerol-3-phosphate dehydrogenase subunit C: EUB48_17735.
- sn-Glycerol 3-phosphate => 1-Acyl-sn-glycerol 3-phosphate. Acyl phosphate + sn-Glycerol 3-phosphate <=> 1-Acyl-sn-glycerol 3-phosphate + Orthophosphate (R12241, EC 2.3.1.275). Catalysed by acyl phosphate:glycerol-3-phosphate acyltransferase: plsY (EUB48_16865).
- sn-Glycero-3-phosphoethanolamine => Ethanolamine + sn-Glycerol 3-phosphate. sn-Glycero-3-phosphoethanolamine + H2O <=> Ethanolamine + sn-Glycerol 3-phosphate (R01470, EC 3.1.4.46). Catalysed by glycerophosphoryl diester phosphodiesterase: ugpQ.
- CDP-diacylglycerol => Phosphatidylglycerophosphate. CDP-diacylglycerol + sn-Glycerol 3-phosphate <=> CMP + Phosphatidylglycerophosphate (R01801, EC 2.7.8.5). Catalysed by CDP-diacylglycerol---glycerol-3-phosphate 3-phosphatidyltransferase: pgsA (EUB48_12620).
- Phosphatidylglycerol => Cardiolipin. 2 Phosphatidylglycerol <=> Cardiolipin + Glycerol (R07390, EC 2.7.8.-). Catalysed by cardiolipin synthase A/B: clsB (EUB48_04735), EUB48_17615.
- Phosphatidylglycerol => Cardiolipin. Phosphatidylglycerol + Phosphatidylethanolamine <=> Cardiolipin + Ethanolamine (R11062, EC 2.7.8.-). Catalysed by cardiolipin synthase C: family.

## Other genes on the map
- EUB48_01345: phosphatidylglycerophosphatase
- EUB48_05285: phospholipase

## Modules complete in this genome
- Phosphatidylethanolamine (PE) biosynthesis, PA => PS => PE (M00093)
